Cofactor and Prosthetic Group Biosynthesis in Pseudomonas caeni DSM 24390
Subsystem of EMBL GEMs Pseudomonas caeni DSM 24390, a genome-scale metabolic model of Pseudomonas caeni DSM 24390. It holds 109 reactions and 107 genes.
The model file names no subsystems; reactions are grouped by the subsystem or pathway that their identifiers have in BiGG, VMH, KEGG or MetaCyc, so a group may be only a fragment of its pathway.

- 4-amino-4-deoxychorismate -> 4-Aminobenzoate + H+ + Pyruvate in the cytosol. 4-aminobenzoate synthase (EC 4.1.3.38), encoded by WP_022966319.1 or WP_022966320.1.
- Glyceraldehyde 3-phosphate + H+ + Pyruvate -> CO2 + 1-deoxy-D-xylulose 5-phosphate in the cytosol. 1-deoxy-D-xylulose 5-phosphate synthase (EC 2.2.1.7), encoded by WP_022965214.1.
- 1-deoxy-D-xylulose 5-phosphate + H+ + Nicotinamide adenine dinucleotide phosphate - reduced -> 2-C-methyl-D-erythritol 4-phosphate + Nicotinamide adenine dinucleotide phosphate in the cytosol. 1-deoxy-D-xylulose reductoisomerase (EC 1.1.1.267), encoded by WP_022967107.1.
- 2-C-methyl-D-erythritol 4-phosphate + CTP + H+ -> 4-(cytidine 5'-diphospho)-2-C-methyl-D-erythritol + Diphosphate in the cytosol. 2-C-methyl-D-erythritol 4-phosphate cytidylyltransferase (EC 2.7.7.60), encoded by WP_022966678.1.
- 4-(cytidine 5'-diphospho)-2-C-methyl-D-erythritol + ATP -> 2-phospho-4-(cytidine 5'-diphospho)-2-C-methyl-D-erythritol + ADP + H+ in the cytosol. 4-(cytidine 5'-diphospho)-2-C-methyl-D-erythritol kinase (EC 2.7.1.148), encoded by WP_022965089.1.
- 2-phospho-4-(cytidine 5'-diphospho)-2-C-methyl-D-erythritol -> 2-C-methyl-D-erythritol 2,4-cyclodiphosphate + CMP in the cytosol. 2-C-methyl-D-erythritol 2,4-cyclodiphosphate synthase (EC 4.6.1.12), encoded by WP_022966672.1.
- 1-deoxy-D-xylulose 5-phosphate + Nicotinamide adenine dinucleotide + O-Phospho-4-hydroxy-L-threonine -> CO2 + H+ + 2 H2O + Nicotinamide adenine dinucleotide - reduced + Pyridoxine 5'-phosphate + Phosphate in the cytosol. Pyridoxine 5'-phosphate synthase, encoded by WP_022965667.1 and WP_022967349.1.
- O2 + Pyridoxine 5'-phosphate -> Hydrogen peroxide + Pyridoxal 5'-phosphate in the cytosol. Pyridoxine 5'-phosphate oxidase (EC 1.4.3.5), encoded by WP_022966618.1.
- ATP + L-Cysteine + 1-deoxy-D-xylulose 5-phosphate + L-Tyrosine -> 4-Methyl-5-(2-phosphoethyl)-thiazole + L-Alanine + AMP + CO2 + H+ + H2O + Diphosphate + 4-Hydroxy-benzyl alcohol in the cytosol. Thiazole phosphate synthesis, encoded by WP_022964987.1.
- 2-Methyl-4-amino-5-hydroxymethylpyrimidine diphosphate + 4-Methyl-5-(2-phosphoethyl)-thiazole + H+ -> Diphosphate + Thiamin monophosphate in the cytosol. Thiamine-phosphate diphosphorylase (EC 2.5.1.3), encoded by WP_022965312.1.
- ATP + Thiamin monophosphate -> ADP + Thiamine diphosphate in the cytosol. Thiamine-phosphate kinase (EC 2.7.4.16), encoded by WP_022964987.1 or WP_022965347.1.
- H2O + Thiamine diphosphate -> H+ + Phosphate + Thiamin monophosphate in the cytosol. Thiamin pyrophosphatase (EC 3.6.1.15), encoded by WP_022966782.1.
- ATP + Dehydroglycine + 1-deoxy-D-xylulose 5-phosphate + H+ + IscS with bound sulfur + Nicotinamide adenine dinucleotide phosphate - reduced -> 4-Methyl-5-(2-phosphoethyl)-thiazole + AMP + CO2 + 2 H2O + IscS sulfur acceptor protein + Nicotinamide adenine dinucleotide phosphate + Diphosphate in the cytosol. Thiazole phosphate synthesis, no gene assigned.
- L-Cysteine + IscS sulfur acceptor protein -> L-Alanine + IscS with bound sulfur in the cytosol. ISC Cysteine desulfuration, encoded by WP_022966402.1.
- [2Fe-1S] desulfurated iron-sulfur cluster + IscS with bound sulfur + IscU scaffold protein -> 4 H+ + IscS sulfur acceptor protein + IscU with bound [2Fe-2S] cluster in the cytosol. ISC [2Fe-2S] regeneration, encoded by WP_022966402.1 and WP_022966403.1.
- Flavin adenine dinucleotide reduced + 2 Fe2+ + 2 IscS with bound sulfur + IscU with bound [2Fe-2S] cluster -> Flavin adenine dinucleotide oxidized + 6 H+ + 2 IscS sulfur acceptor protein + IscU with two bound [2Fe-2S] clusters in the cytosol. ISC [2Fe-2S] Synthesis II, encoded by WP_022965320.1 and WP_022966402.1 and WP_022966403.1.
- Flavin adenine dinucleotide reduced + 2 H+ + IscU with two bound [2Fe-2S] clusters -> Flavin adenine dinucleotide oxidized + IscU with bound [4Fe-4S] cluster in the cytosol. ISC [4Fe-4S] Reduction, encoded by WP_022966403.1.
- 4 H+ + IscU with bound [4Fe-4S] cluster -> [4Fe-4S] iron-sulfur cluster + IscU scaffold protein in the cytosol. ISC [4Fe-4S] Transfer, encoded by WP_022966403.1 and WP_022966404.1.
- [4Fe-4S] iron-sulfur cluster + 2 S-Adenosyl-L-methionine + H+ + Nicotinamide adenine dinucleotide + Octanoate (protein bound) -> [2Fe-2S] iron-sulfur cluster + 2 5'-Deoxyadenosine + 2 Fe2+ + Lipoate (protein bound) + 2 L-Methionine + Nicotinamide adenine dinucleotide - reduced in the cytosol. Lipoate synthase, encoded by WP_022966388.1.
- [2Fe-2S] iron-sulfur cluster + S-Adenosyl-L-methionine + Dethiobiotin -> [2Fe-1S] desulfurated iron-sulfur cluster + Biotin + 5'-Deoxyadenosine + H+ + L-Methionine in the cytosol. Biotin synthase, encoded by WP_022966984.1.
- Dethiobiotin + 2 Sulfur <-> Biotin + Hydrogen sulfide in the cytosol. Biotin synthase (EC 2.8.1.6), no gene assigned.
- 5'-Deoxyadenosine + H2O -> 5'-deoxyribose + Adenine in the cytosol. 5'-deoxyadenosine nuclosidase, no gene assigned.
- Fe2+ + Protoporphyrin -> 2 H+ + Protoheme in the cytosol. Ferrochelatase (EC 4.99.1.1), encoded by WP_022967494.1.
- Fe2+ + Sirohydrochlorin -> 3 H+ + Siroheme in the cytosol. Sirohydrochlorin ferrochelatase (EC 4.99.1.4), encoded by WP_022966969.1 or WP_028244141.1.
- 4 H+ + IscU with bound [2Fe-2S] cluster -> [2Fe-2S] iron-sulfur cluster + IscU scaffold protein in the cytosol. ISC [2Fe-2S] Transfer, encoded by WP_022966403.1 and WP_022966404.1.
- 2-Demethylmenaquinol 8 + S-Adenosyl-L-methionine -> S-Adenosyl-L-homocysteine + H+ + Menaquinol 8 in the cytosol. S-adenosylmethione:2-demthylmenaquinole methyltransferase (menaquinone 8) (EC 2.1.1.163), encoded by WP_022965405.1.
- 5-amino-1-(5-phospho-D-ribosyl)imidazole + H2O + Nicotinamide adenine dinucleotide -> 4-Amino-2-methyl-5-phosphomethylpyrimidine + 2 Formate + 3 H+ + Nicotinamide adenine dinucleotide - reduced in the cytosol. 4-amino-2-methyl-5-phosphomethylpyrimidine synthetase, encoded by WP_022965939.1.
- 4-Amino-2-methyl-5-phosphomethylpyrimidine + ATP -> 2-Methyl-4-amino-5-hydroxymethylpyrimidine diphosphate + ADP in the cytosol. Phosphomethylpyrimidine kinase (EC 2.7.4.7), encoded by WP_022965311.1 or WP_022965312.1.
- 2-Methyl-4-amino-5-hydroxymethylpyrimidine diphosphate + H2O -> 4-Amino-2-methyl-5-phosphomethylpyrimidine + H+ + Phosphate in the cytosol. 2-Methyl-4-amino-5-hydroxymethylpyrimidine diphosphatase, encoded by WP_022966782.1.
- 5-Amino-6-(5'-phosphoribosylamino)uracil + H+ + Nicotinamide adenine dinucleotide phosphate - reduced -> 5-Amino-6-(5'-phosphoribitylamino)uracil + Nicotinamide adenine dinucleotide phosphate in the cytosol. 5-amino-6-(5-phosphoribosylamino)uracil reductase (EC 1.1.1.193), encoded by WP_022964983.1.
- 5-Amino-6-(5'-phosphoribitylamino)uracil + H2O -> 4-(1-D-Ribitylamino)-5-aminouracil + Phosphate in the cytosol. Pyrimidine phosphatase (EC 3.1.3.-), encoded by WP_022966297.1.
- 4-(1-D-Ribitylamino)-5-aminouracil + 3,4-dihydroxy-2-butanone 4-phosphate -> 6,7-Dimethyl-8-(1-D-ribityl)lumazine + 2 H2O + Phosphate in the cytosol. Riboflavin synthase (EC 2.5.1.78), encoded by WP_022964989.1.
- 2 6,7-Dimethyl-8-(1-D-ribityl)lumazine -> 4-(1-D-Ribitylamino)-5-aminouracil + Riboflavin in the cytosol. Riboflavin synthase (EC 2.5.1.9), encoded by WP_022964991.1.
- H+ + Nicotinamide adenine dinucleotide - reduced + Riboflavin -> Nicotinamide adenine dinucleotide + Reduced riboflavin in the cytosol. Flavin reductase (NAD) (EC 1.5.1.41), encoded by WP_022966999.1.
- ATP + Riboflavin -> ADP + FMN + H+ in the cytosol. Riboflavin kinase (EC 2.7.1.26), encoded by WP_022966272.1.
- ATP + FMN + H+ -> Flavin adenine dinucleotide oxidized + Diphosphate in the cytosol. FMN adenylyltransferase (EC 2.7.7.2), encoded by WP_022966272.1.
- FMN + H+ + Nicotinamide adenine dinucleotide - reduced -> Reduced FMN + Nicotinamide adenine dinucleotide in the cytosol. FMN reductase (EC 1.5.1.42), encoded by WP_022965197.1 or WP_022966999.1.
- FMN + H+ + Nicotinamide adenine dinucleotide phosphate - reduced -> Reduced FMN + Nicotinamide adenine dinucleotide phosphate in the cytosol. FMN reductase (EC 1.5.1.39), encoded by WP_022966999.1.
- L-Aspartate + H+ -> Beta-Alanine + CO2 in the cytosol. Aspartate 1-decarboxylase (EC 4.1.1.15), encoded by WP_022966345.1.
- Beta-Alanine + ATP + (R)-Pantoate -> AMP + H+ + (R)-Pantothenate + Diphosphate in the cytosol. Pantothenate synthase (EC 6.3.2.1), encoded by WP_022966346.1.
- ATP + (R)-Pantothenate -> D-4'-Phosphopantothenate + ADP + H+ in the cytosol. Pantothenate kinase (EC 2.7.1.33), encoded by WP_022967659.1.
- L-Aspartate + O2 -> H+ + Hydrogen peroxide + Iminoaspartate in the cytosol. L-aspartate oxidase (EC 1.4.3.16), encoded by WP_022965679.1.
- Dihydroxyacetone phosphate + Iminoaspartate -> 2 H2O + Phosphate + Quinolinate in the cytosol. Quinolinate synthase (EC 2.5.1.72), encoded by WP_022966366.1.
- 2 H+ + 5-Phospho-alpha-D-ribose 1-diphosphate + Quinolinate -> CO2 + Nicotinate D-ribonucleotide + Diphosphate in the cytosol. Nicotinate-nucleotide diphosphorylase (carboxylating) (EC 2.4.2.19), encoded by WP_022965941.1.
- L-Cysteine + Dethiobiotin -> L-Alanine + Biotin + 2 H+ in the cytosol. Biotin synthase (ala-L producing), encoded by WP_022966984.1.
- S-Adenosyl-L-methionine + Dethiobiotin + Sulfur -> Biotin + 5'-Deoxyadenosine + H+ + L-Methionine in the cytosol. Biotin synthase (EC 2.8.1.6), encoded by WP_022966984.1.
- Chorismate -> 4-Hydroxybenzoate + Pyruvate in the cytosol. Chorismate pyruvate lyase (EC 4.1.3.40), encoded by WP_022967426.1.
- 4-Hydroxybenzoate + All-trans-Octaprenyl diphosphate -> 3-Octaprenyl-4-hydroxybenzoate + Diphosphate in the cytosol. Hydroxybenzoate octaprenyltransferase (EC 2.5.1.39), encoded by WP_022967427.1.
- 3-Octaprenyl-4-hydroxybenzoate + H+ -> 2-Octaprenylphenol + CO2 in the cytosol. Octaprenyl-hydroxybenzoate decarboxylase (EC 4.1.1.98), encoded by WP_022967000.1.
- 2-Octaprenylphenol + 0.5 O2 -> 2-Octaprenyl-6-hydroxyphenol in the cytosol. 2-Octaprenylphenol hydroxylase, encoded by WP_022965407.1.
- D-Ribulose 5-phosphate -> 3,4-dihydroxy-2-butanone 4-phosphate + Formate + H+ in the cytosol. 3,4-Dihydroxy-2-butanone-4-phosphate synthase (EC 4.1.99.12), encoded by WP_022964990.1.
- ATP + Dihydropteroate + L-Glutamate -> ADP + 7,8-Dihydrofolate + H+ + Phosphate in the cytosol. Dihydrofolate synthase (EC 6.3.2.17), encoded by WP_022966592.1.
- 7,8-Dihydrofolate + H+ + Nicotinamide adenine dinucleotide phosphate - reduced <-> Nicotinamide adenine dinucleotide phosphate + 5,6,7,8-Tetrahydrofolate in the cytosol. Dihydrofolate reductase (EC 1.5.1.3), encoded by WP_022965294.1 or WP_022967465.1.
- H+ + 1-hydroxy-2-methyl-2-(E)-butenyl 4-diphosphate + Nicotinamide adenine dinucleotide - reduced -> Dimethylallyl diphosphate + H2O + Nicotinamide adenine dinucleotide in the cytosol. 1-hydroxy-2-methyl-2-(E)-butenyl 4-diphosphate reductase (dmpp) (EC 1.17.1.2), encoded by WP_022965486.1.
- Dimethylallyl diphosphate + Isopentenyl diphosphate -> Geranyl diphosphate + Diphosphate in the cytosol. Dimethylallyltranstransferase (EC 2.5.1.1), encoded by WP_022966074.1.
- Geranyl diphosphate + Isopentenyl diphosphate -> Farnesyl diphosphate + Diphosphate in the cytosol. Geranyltranstransferase (EC 2.5.1.10), encoded by WP_022966074.1.
- Farnesyl diphosphate + 5 Isopentenyl diphosphate -> All-trans-Octaprenyl diphosphate + 5 Diphosphate in the cytosol. Octaprenyl pyrophosphate synthase (EC 2.5.1.90), encoded by WP_022966371.1.
- 1,4-Dihydroxy-2-naphthoate + All-trans-Octaprenyl diphosphate -> 2-Demethylmenaquinone 8 + CO2 + H+ + Diphosphate in the cytosol. 1,4-dihydroxy-2-naphthoate octaprenyltransferase, no gene assigned.
- 2-Demethylmenaquinone 8 + S-Adenosyl-L-methionine -> S-Adenosyl-L-homocysteine + H+ + Menaquinone 8 in the cytosol. S-adenosylmethione:2-demethylmenaquinone methyltransferase, encoded by WP_022965405.1 or WP_022966665.1.
- Farnesyl diphosphate + 8 Isopentenyl diphosphate -> 8 Diphosphate + Undecaprenyl diphosphate in the cytosol. Undecaprenyl diphosphate synthase (EC 2.5.1, 2.5.1.31, 2.5.1.), encoded by WP_022967105.1.
- D-Erythrose 4-phosphate + H2O + Nicotinamide adenine dinucleotide <-> 4-Phospho-D-erythronate + 2 H+ + Nicotinamide adenine dinucleotide - reduced in the cytosol. Erythrose 4-phosphate dehydrogenase (EC 1.2.1.72), encoded by WP_022965072.1 or WP_022967231.1.
- 4-Phospho-D-erythronate + Nicotinamide adenine dinucleotide <-> H+ + Nicotinamide adenine dinucleotide - reduced + 2-Oxo-3-hydroxy-4-phosphobutanoate in the cytosol. Erythronate 4-phosphate (4per) dehydrogenase (EC 1.1.1.290), encoded by WP_022966704.1.
- L-Glutamate + 2-Oxo-3-hydroxy-4-phosphobutanoate <-> 2-Oxoglutarate + O-Phospho-4-hydroxy-L-threonine in the cytosol. O-Phospho-4-hydroxy-L-threonine:2-oxoglutarate aminotransferase (EC 2.6.1.52), encoded by WP_022965491.1.
- H2O + O-Phospho-4-hydroxy-L-threonine -> 4-Hydroxy-L-threonine + Phosphate in the cytosol. 4-Hydroxy-L-threonine synthase (EC 4.2.3.1), encoded by WP_022966266.1.
- 4-Hydroxy-L-threonine + ATP -> ADP + H+ + O-Phospho-4-hydroxy-L-threonine in the cytosol. 4-Hydroxy-L-threonine kinase (EC 2.7.1), no gene assigned.
- Flavin adenine dinucleotide oxidized + H+ + Nicotinamide adenine dinucleotide - reduced -> Flavin adenine dinucleotide reduced + Nicotinamide adenine dinucleotide in the cytosol. FAD reductase (EC 1.5.1.45), encoded by WP_022966999.1.
- Flavin adenine dinucleotide reduced + 2 Fe3+ -> Flavin adenine dinucleotide oxidized + 2 Fe2+ + 2 H+ in the cytosol. Fe(III) reduction, encoded by WP_022966999.1.
- ATP + L-Cysteine + L-Glutamate -> ADP + Gamma-L-Glutamyl-L-cysteine + H+ + Phosphate in the cytosol. Gamma-glutamylcysteine synthetase (EC 6.3.2.2), encoded by WP_022966125.1.
- ATP + Gamma-L-Glutamyl-L-cysteine + Glycine -> ADP + Reduced glutathione + H+ + Phosphate in the cytosol. Glutathione synthetase (EC 6.3.2.3), encoded by WP_022967321.1.
- Formaldehyde + Reduced glutathione <-> Hydroxymethylglutathione in the cytosol. Formaldehyde glutathione ligase (spontaneous) (EC 4.4.1.22), spontaneous (no gene).
- Hydroxymethylglutathione + Nicotinamide adenine dinucleotide <-> S-Formylglutathione + H+ + Nicotinamide adenine dinucleotide - reduced in the cytosol. Formaldehyde dehydrogenase (EC 1.1.1, 1.1.1.284), encoded by WP_022965891.1 or WP_022966674.1.
- S-Formylglutathione + H2O -> Formate + Reduced glutathione + H+ in the cytosol. S-Formylglutathione hydralase (EC 3.1.2.12), encoded by WP_022966673.1.
- Oxidized glutathione + H+ + Nicotinamide adenine dinucleotide phosphate - reduced <-> 2 Reduced glutathione + Nicotinamide adenine dinucleotide phosphate in the cytosol. Glutathione oxidoreductase (EC 1.8.1.7), encoded by WP_022965468.1.
- Reduced glutathione + H2O -> Cys-Gly + L-Glutamate in the periplasm. Glutathione hydralase (periplasmic) (EC 3.4.19, 3.4.19.13), encoded by WP_022966931.1.
- GTP + H2O -> 2-Amino-4-hydroxy-6-(erythro-1,2,3-trihydroxypropyl)dihydropteridine triphosphate + Formate + H+ in the cytosol. GTP cyclohydrolase I (EC 3.5.4.16), encoded by WP_022965295.1.
- 2-Amino-4-hydroxy-6-(erythro-1,2,3-trihydroxypropyl)dihydropteridine triphosphate + H2O -> Dihydroneopterin monophosphate + H+ + Diphosphate in the cytosol. Dihydroneopterin triphosphate pyrophosphatase (EC 3.6.1.67), encoded by WP_022965059.1 or WP_022965232.1 or WP_022965416.1 or WP_022966445.1 or WP_022967473.1.
- Dihydroneopterin monophosphate + H2O -> Dihydroneopterin + Phosphate in the cytosol. Dihydroneopterin monophosphate dephosphorylase (EC 3.6.1.-), encoded by WP_022965059.1 or WP_022965416.1 or WP_022966445.1 or WP_022967473.1.
- ATP + GTP -> AMP + Guanosine 3'-diphosphate 5'-triphosphate + H+ in the cytosol. GTP diphosphokinase (EC 2.7.6.5), encoded by WP_022965693.1.
- Guanosine 3'-diphosphate 5'-triphosphate + H2O -> H+ + Phosphate + Guanosine 3',5'-bis(diphosphate) in the cytosol. Guanosine-5'-triphosphate,3'-diphosphate diphosphatase (EC 3.6.1.40), encoded by WP_022967003.1.
- H2O + Guanosine 3',5'-bis(diphosphate) -> GDP + Diphosphate in the cytosol. Guanosine-3',5'-bis(diphosphate) 3'-diphosphatase (EC 3.1.7.2), encoded by WP_022967297.1.
- 4-Amino-5-hydroxymethyl-2-methylpyrimidine + ATP -> 4-Amino-2-methyl-5-phosphomethylpyrimidine + ADP + H+ in the cytosol. Hydroxymethylpyrimidine kinase (ATP) (EC 2.7.1.49), encoded by WP_022965311.1 or WP_022965312.1 or WP_022967174.1.
- H+ + 1-hydroxy-2-methyl-2-(E)-butenyl 4-diphosphate + Nicotinamide adenine dinucleotide - reduced -> H2O + Isopentenyl diphosphate + Nicotinamide adenine dinucleotide in the cytosol. 1-hydroxy-2-methyl-2-(E)-butenyl 4-diphosphate reductase (ipdp) (EC 1.17.1.2), encoded by WP_022965486.1 or WP_022966276.1.
- H+ + Octanoyl-ACP (n-C8:0ACP) -> Acyl carrier protein + Octanoate (protein bound) in the cytosol. Lipoyl(octanoyl) transferase, encoded by WP_022966387.1.
- 3-Methyl-2-oxobutanoate + H2O + 5,10-Methylenetetrahydrofolate -> 2-Dehydropantoate + 5,6,7,8-Tetrahydrofolate in the cytosol. 3-methyl-2-oxobutanoate hydroxymethyltransferase (EC 2.1.2.11), encoded by WP_022966347.1.
- 2-Dehydropantoate + H+ + Nicotinamide adenine dinucleotide phosphate - reduced -> Nicotinamide adenine dinucleotide phosphate + (R)-Pantoate in the cytosol. 2-dehydropantoate 2-reductase (EC 1.1.1.169), encoded by WP_022965230.1 or WP_022965852.1.
- H2O + Nicotinamide adenine dinucleotide -> AMP + 2 H+ + NMN in the cytosol. NAD diphosphatase (EC 3.6.1.9), encoded by WP_022966421.1 or WP_033421008.1.
- ATP + H+ + NMN -> Nicotinamide adenine dinucleotide + Diphosphate in the cytosol. Nicotinamide-nucleotide adenylyltransferase (EC 2.7.7.18), encoded by WP_022965738.1.
- ATP + Nicotinamide adenine dinucleotide -> ADP + H+ + Nicotinamide adenine dinucleotide phosphate in the cytosol. NAD kinase (EC 2.7.1.23), encoded by WP_022966566.1.
- ATP + Deamino-NAD+ + Ammonium -> AMP + H+ + Nicotinamide adenine dinucleotide + Diphosphate in the cytosol. NAD synthase (nh3) (EC 6.3.1.5), encoded by WP_022966375.1.
- H2O + NMN -> Phosphate + N Ribosylnicotinamide C11H15N2O5 in the extracellular space. Nmn hydrolysis (EC 3.1.3.5), encoded by WP_022965104.1.
- H2O + Nicotinamide -> Nicotinate + Ammonium in the cytosol. Nicotinamidase (EC 3.5.1.19), encoded by WP_022964993.1.
- O-Succinylbenzoyl-CoA -> Coenzyme A + 1,4-Dihydroxy-2-naphthoate in the cytosol. Naphthoate synthase (EC 4.1.3.36), encoded by WP_022966716.1.
- ATP + H+ + Octanoate (n-C8:0) -> AMP + Octanoate (protein bound) + Diphosphate in the cytosol. Octanoate non-lipoylated apo domain ligase, encoded by WP_022966205.1.
- N-((R)-4-Phosphopantothenoyl)-L-cysteine + H+ -> CO2 + Pantetheine 4'-phosphate in the cytosol. Phosphopantothenoylcysteine decarboxylase (EC 4.1.1.36), encoded by WP_022967364.1.
- ATP + H+ + Pantetheine 4'-phosphate -> Dephospho-CoA + Diphosphate in the cytosol. Pantetheine-phosphate adenylyltransferase (EC 2.7.7.3), encoded by WP_022966929.1.
- ATP + Dephospho-CoA -> ADP + Coenzyme A + H+ in the cytosol. Dephospho-CoA kinase (EC 2.7.1.24), encoded by WP_022966049.1.
- S-Adenosyl-L-methionine + Nicotinamide adenine dinucleotide phosphate - reduced + L-Tyrosine -> P-Cresol + 5'-Deoxyadenosine + Dehydroglycine + H+ + L-Methionine + Nicotinamide adenine dinucleotide phosphate in the cytosol. Tyrosine lyase (EC 4.1.99.19), encoded by WP_022966008.1.
- Coproporphyrinogen III + 2 H+ + O2 -> 2 CO2 + 2 H2O + Protoporphyrinogen IX in the cytosol. Coproporphyrinogen oxidase (O2 required) (EC 1.3.3.3), encoded by WP_022965874.1 or WP_022966165.1.
- 1.5 O2 + Protoporphyrinogen IX -> 3 H2O + Protoporphyrin in the cytosol. Protoporphyrinogen oxidase (aerobic) (EC 1.3.3.4), encoded by WP_022965084.1 or WP_022967334.1.
- 2 S-Adenosyl-L-methionine + Coproporphyrinogen III -> 2 CO2 + 2 5'-Deoxyadenosine + 2 L-Methionine + Protoporphyrinogen IX in the cytosol. Oxygen Independent coproporphyrinogen-III oxidase (EC 1.3.99.22), encoded by WP_022965789.1 or WP_022966004.1 or WP_022966442.1.
- L-Glutamate 1-semialdehyde <-> 5-Amino-4-oxopentanoate in the cytosol. Glutamate-1-semialdehyde aminotransferase (EC 5.4.3.8), encoded by WP_022965313.1.
- 2 5-Amino-4-oxopentanoate -> H+ + 2 H2O + Porphobilinogen in the cytosol. Porphobilinogen synthase (EC 4.2.1.24), encoded by WP_022966091.1.
- H2O + 4 Porphobilinogen -> Hydroxymethylbilane + 4 Ammonium in the cytosol. Hydroxymethylbilane synthase (EC 4.3.1.8), encoded by WP_022965330.1.
- Hydroxymethylbilane -> H2O + Uroporphyrinogen III in the cytosol. Uroporphyrinogen-III synthase (EC 4.2.1.75), encoded by WP_022965331.1.
- 2 S-Adenosyl-L-methionine + Uroporphyrinogen III -> 2 S-Adenosyl-L-homocysteine + Dihydrosirohydrochlorin + H+ in the cytosol. Uroporphyrinogen methyltransferase (EC 2.1.1.107), encoded by WP_022965332.1 or WP_022966969.1 or WP_028244141.1.
- Dihydrosirohydrochlorin + Nicotinamide adenine dinucleotide -> H+ + Nicotinamide adenine dinucleotide - reduced + Sirohydrochlorin in the cytosol. Sirohydrochlorin dehydrogenase (NAD) (EC 1.3.1.76), encoded by WP_022966969.1 or WP_028244141.1.
- 4 H+ + Uroporphyrinogen III -> 4 CO2 + Coproporphyrinogen III in the cytosol. Uroporphyrinogen decarboxylase (uroporphyrinogen III) (EC 4.1.1.37), encoded by WP_022967038.1.
- L-Glutamyl-tRNA(Glu) + H+ + Nicotinamide adenine dinucleotide phosphate - reduced -> L-Glutamate 1-semialdehyde + Nicotinamide adenine dinucleotide phosphate + TRNA (Glu) in the cytosol. Glutamyl-tRNA reductase (EC 1.2.1.70), encoded by WP_022965086.1.
- ATP + L-Glutamate + TRNA (Glu) -> AMP + L-Glutamyl-tRNA(Glu) + Diphosphate in the cytosol. Glutamyl-tRNA synthetase (EC 6.1.1.24), encoded by WP_022965505.1.

Genes: WP_022966782.1, WP_022966266.1, WP_022966319.1, WP_022966320.1, WP_022965405.1, WP_022966665.1, WP_022965939.1, WP_022964983.1, WP_022966345.1, WP_022965679.1, WP_022966984.1, WP_022965089.1, WP_022967426.1, WP_022965874.1, WP_022966165.1, WP_022965789.1, WP_022966004.1, WP_022966442.1, WP_022964990.1, WP_022965294.1, WP_022967465.1, WP_022966592.1, WP_022966074.1, WP_022965486.1, WP_022965059.1, WP_022965416.1, WP_022966445.1, WP_022967473.1, WP_022965232.1, WP_022966049.1, WP_022965230.1, WP_022965852.1, WP_022967107.1, WP_022965214.1, WP_022965072.1, WP_022967231.1, WP_022966999.1, WP_022965891.1, WP_022966674.1, WP_022967494.1, WP_022966272.1, WP_022965197.1, WP_022965313.1, WP_022966125.1, WP_022965086.1, WP_022965505.1, WP_022965468.1, WP_022966931.1, WP_022967321.1, WP_022965295.1, WP_022967003.1, WP_022965693.1, WP_022967427.1, WP_022965330.1, WP_022965311.1, WP_022965312.1, WP_022967174.1, WP_022966402.1, WP_022966403.1, WP_022965320.1, WP_022966404.1, WP_022966276.1, WP_022966387.1, WP_022966388.1, WP_022966672.1, WP_022966678.1, WP_022966347.1, WP_022966421.1, WP_033421008.1, WP_022966566.1, WP_022966375.1, WP_022965738.1, WP_022965104.1, WP_022964993.1, WP_022965941.1, WP_022966716.1, WP_022966371.1, WP_022966205.1, WP_022965491.1, WP_022967000.1, WP_022965407.1, WP_022966346.1, WP_022966618.1, WP_022965667.1, WP_022967349.1, WP_022966704.1, WP_022966297.1, WP_022967659.1, WP_022966091.1, WP_022967364.1, WP_022967297.1, WP_022965084.1, WP_022967334.1, WP_022966929.1, WP_022966366.1, WP_022964989.1, WP_022964991.1, WP_022966673.1, WP_022966969.1, WP_028244141.1, WP_022964987.1, WP_022965347.1, WP_022966008.1, WP_022967105.1, WP_022965332.1, WP_022965331.1, WP_022967038.1